Murein Biosynthesis in Oceanibacterium hippocampi CECT 7691
Subsystem of EMBL GEMs Oceanibacterium hippocampi CECT 7691, a genome-scale metabolic model of Oceanibacterium hippocampi CECT 7691. It holds 12 reactions and 7 genes.
The model file names no subsystems; reactions are grouped by the subsystem or pathway that their identifiers have in BiGG, VMH, KEGG or MetaCyc, so a group may be only a fragment of its pathway.

1. N-Acetylneuraminate pyruvate-lyase, EC 2.5.1.56
   N-Acetyl-D-mannosamine + H2O + Phosphoenolpyruvate -> N-Acetylneuraminate + Phosphate  (cytosol)
   Genes: WP_085882784.1

2. Murein D,D-carboxypeptidase (murein5p3p) (periplasm), EC 3.4.16.4
   H2O + Two linked disacharide pentapeptide and tripeptide murein units (uncrosslinked, middle of chain) -> D-Alanine + Two linked disacharide tetrapeptide and tripeptide murein units (uncrosslinked, middle of chain)  (periplasm)
   Genes: WP_085883048.1 or WP_085883706.1

3. Murein polymerizing transglycosylase
   2 Undecaprenyl-diphospho-N-acetylmuramoyl-(N-acetylglucosamine)-L-ala-D-glu-meso-2,6-diaminopimeloyl-D-ala-D-ala [cytosol] -> 2 H+ [cytosol] + 2 Undecaprenyl diphosphate [cytosol] + Two linked disacharide pentapeptide murein units (uncrosslinked, middle of chain) [periplasm]
   Genes: WP_085881880.1 or WP_085883557.1 or WP_085883605.1

4. Murein crosslinking transpeptidase 1A:(A2pm->D-ala) (periplasm)
   Two linked disacharide pentapeptide murein units (uncrosslinked, middle of chain) -> D-Alanine + Two disacharide linked murein units, pentapeptide crosslinked tetrapeptide (A2pm->D-ala) (middle of chain)  (periplasm)
   Genes: WP_085884807.1

5. Murein D,D-carboxypeptidase (murein5px4p) (periplasm), EC 3.4.16.4
   H2O + Two disacharide linked murein units, pentapeptide crosslinked tetrapeptide (A2pm->D-ala) (middle of chain) -> D-Alanine + Two disacharide linked murein units, tetrapeptide corsslinked tetrapeptide (A2pm->D-ala) (middle of chain)  (periplasm)
   Genes: WP_085883048.1 or WP_085883706.1

6. Murein crosslinking transpeptidase 1B:(A2pm->A2pm) (periplasm)
   Two linked disacharide pentapeptide murein units (uncrosslinked, middle of chain) -> D-Alanyl-D-alanine + Two disacharide linked murein units, pentapeptide corsslinked tripeptide (A2pm->A2pm) (middle of chain)  (periplasm)
   Genes: WP_085884807.1

7. Murein L,D-carboxypeptidase (murein5px3p) (periplasm), EC 3.4.17.13
   H2O + Two disacharide linked murein units, pentapeptide corsslinked tripeptide (A2pm->A2pm) (middle of chain) -> D-Alanyl-D-alanine + Two disacharide linked murein units, tripeptide crosslinked tripeptide (A2pm->A2pm) (middle of chain)  (periplasm)

8. Murein D,D-carboxypeptidase (murein5p5p) (periplasm), EC 3.4.16.4
   H2O + Two linked disacharide pentapeptide murein units (uncrosslinked, middle of chain) -> D-Alanine + Two linked disacharide pentapeptide and tetrapeptide murein units (uncrosslinked, middle of chain)  (periplasm)
   Genes: WP_085883048.1 or WP_085883706.1

9. Murein D,D-carboxypeptidase (murein5p4p) (periplasm), EC 3.4.16.4
   H2O + Two linked disacharide pentapeptide and tetrapeptide murein units (uncrosslinked, middle of chain) -> D-Alanine + Two linked disacharide tetrapeptide murein units (uncrosslinked, middle of chain)  (periplasm)
   Genes: WP_085883048.1 or WP_085883706.1

10. Murein polymerizing transglycosylase 2 (three linked units)
   Undecaprenyl-diphospho-N-acetylmuramoyl-(N-acetylglucosamine)-L-ala-D-glu-meso-2,6-diaminopimeloyl-D-ala-D-ala [cytosol] + Two linked disacharide pentapeptide murein units (uncrosslinked, middle of chain) [periplasm] -> H+ [cytosol] + Undecaprenyl diphosphate [cytosol] + Three linked disacharide pentapeptide murein units (uncrosslinked, middle of chain) [periplasm]

11. Murein crosslinking transpeptidase 1A:(A2pm->D-ala) (periplasm)
   Three linked disacharide pentapeptide murein units (uncrosslinked, middle of chain) -> 2 D-Alanine + Three disacharide linked murein units (pentapeptide crosslinked tetrapeptide (A2pm->D-ala) tetrapeptide corsslinked tetrapeptide (A2pm->D-ala)) (middle of chain)  (periplasm)
   Genes: WP_085884807.1

12. Murein D,D-carboxypeptidase (murein5px4px4p) (periplasm), EC 3.4.16.4
   H2O + Three disacharide linked murein units (pentapeptide crosslinked tetrapeptide (A2pm->D-ala) tetrapeptide corsslinked tetrapeptide (A2pm->D-ala)) (middle of chain) -> D-Alanine + Three disacharide linked murein units (tetrapeptide crosslinked tetrapeptide (A2pm->D-ala) & tetrapeptide corsslinked tetrapeptide (A2pm->D-ala)) (middle of chain)  (periplasm)
   Genes: WP_085883048.1 or WP_085883706.1